MapMan bin: Redox homeostasis > glutathione-based redox regulation > glutathione degradation > oxoprolinase
Species: Acer truncatum
Database: MapMan bin assignment (PLAZA 5.0)
Identifier: 10.3.2.2
Parent bin: Redox homeostasis > glutathione-based redox regulation > glutathione degradation

Genes assigned to this bin (1):
- Atru.chr12.1853
